MapMan bin: Chromatin organisation > post-translational histone modification > histone lysine methylation > class-III histone methyltransferase (Trithorax)
Species: Medicago truncatula
Database: MapMan bin assignment (PLAZA 5.0)
Identifier: 12.3.3.4
Parent bin: Chromatin organisation > post-translational histone modification > histone lysine methylation

Genes assigned to this bin (10):
Medtr1g008230, Medtr1g054665, Medtr2g036060, Medtr2g088820, Medtr2g089080, Medtr3g091310, Medtr4g045743, Medtr4g082140, Medtr7g117355, Medtr8g027725
